Pathway: Ribosome - Salicibibacter cibarius
KEGG pathway scia03010
Organism: Salicibibacter cibarius (Prokaryotes > Bacteria > Bacilli > Salicibibacter)
Projected from a reference pathway through KEGG orthologs, so not all of it need apply to this organism.
Class: Genetic Information Processing > Translation

Genes:
* rpsA (HUG15_10815): 30S ribosomal protein S1 [K02945]
* rpsB (HUG15_12845): 30S ribosomal protein S2 [K02967]
* rpsC (HUG15_01100): 30S ribosomal protein S3 [K02982]
* rpsD (HUG15_18280): 30S ribosomal protein S4 [K02986]
* rpsE (HUG15_01155): 30S ribosomal protein S5 [K02988]
* HUG15_22570: 30S ribosomal protein S6 [K02990]
* rpsG (HUG15_01050): 30S ribosomal protein S7 [K02992]
* rpsH (HUG15_01140): 30S ribosomal protein S8 [K02994]
* rpsI (HUG15_01240): 30S ribosomal protein S9 [K02996]
* rpsJ (HUG15_01065): 30S ribosomal protein S10 [K02946]
* rpsK (HUG15_01200): 30S ribosomal protein S11 [K02948]
* rpsL (HUG15_01045): 30S ribosomal protein S12 [K02950]
* rpsM (HUG15_01195): 30S ribosomal protein S13 [K02952]
* rpsN (HUG15_16660): 30S ribosomal protein S14 [K02954]
* HUG15_01135: type Z 30S ribosomal protein S14 [K02954]
* rpsO (HUG15_12750): 30S ribosomal protein S15 [K02956]
* rpsP (HUG15_14305): 30S ribosomal protein S16 [K02959]
* rpsQ (HUG15_01115): 30S ribosomal protein S17 [K02961]
* HUG15_22560: 30S ribosomal protein S18 [K02963]
* rpsS (HUG15_01090): 30S ribosomal protein S19 [K02965]
* rpsT (HUG15_09660): 30S ribosomal protein S20 [K02968]
* HUG15_09730: 30S ribosomal protein S21 [K02970]
* rplA (HUG15_01015): 50S ribosomal protein L1 [K02863]
* rplB (HUG15_01085): 50S ribosomal protein L2 [K02886]
* rplC (HUG15_01070): 50S ribosomal protein L3 [K02906]
* rplD (HUG15_01075): 50S ribosomal protein L4 [K02926]
* rplE (HUG15_01130): 50S ribosomal protein L5 [K02931]
* rplF (HUG15_01145): 50S ribosomal protein L6 [K02933]
* rplL (HUG15_01025): 50S ribosomal protein L7/L12 [K02935]
* rplI (HUG15_22545): 50S ribosomal protein L9 [K02939]
* HUG15_01020: 50S ribosomal protein L10 [K02864]
* rplK (HUG15_01010): 50S ribosomal protein L11 [K02867]
* rplM (HUG15_01235): 50S ribosomal protein L13 [K02871]
* rplN (HUG15_01120): 50S ribosomal protein L14 [K02874]
* rplO (HUG15_01165): 50S ribosomal protein L15 [K02876]
* rplP (HUG15_01105): 50S ribosomal protein L16 [K02878]
* rplQ (HUG15_01210): 50S ribosomal protein L17 [K02879]
* rplR (HUG15_01150): 50S ribosomal protein L18 [K02881]
* rplS (HUG15_14275): 50S ribosomal protein L19 [K02884]
* rplT (HUG15_17450): 50S ribosomal protein L20 [K02887]
* rplU (HUG15_16885): 50S ribosomal protein L21 [K02888]
* rplV (HUG15_01095): 50S ribosomal protein L22 [K02890]
* rplW (HUG15_01080): 50S ribosomal protein L23 [K02892]
* rplX (HUG15_01125): 50S ribosomal protein L24 [K02895]
* HUG15_00650: 50S ribosomal protein L25/general stress protein Ctc [K02897]
* rpmA (HUG15_16875): 50S ribosomal protein L27 [K02899]
* HUG15_14390: 50S ribosomal protein L28 [K02902]
* rpmC (HUG15_01110): 50S ribosomal protein L29 [K02904]
* rpmD (HUG15_01160): 50S ribosomal protein L30 [K02907]
* HUG15_22060: type B 50S ribosomal protein L31 [K02909]
* rpmF (HUG15_14995): 50S ribosomal protein L32 [K02911]
* rpmG (HUG15_10065): 50S ribosomal protein L33 [K02913]
* rpmH (HUG15_22685): 50S ribosomal protein L34 [K02914]
* rpmI (HUG15_17455): 50S ribosomal protein L35 [K02916]
* rpmJ (HUG15_01190): 50S ribosomal protein L36 [K02919]
